# Butanoate metabolism - Sphingobacteriaceae bacterium GW460-11-11-14-LB5
KEGG pathway sbx00650
Organism: Sphingobacteriaceae bacterium GW460-11-11-14-LB5 (Prokaryotes > Bacteria > Bacteroidota > unclassified Sphingobacteriaceae)
Derived from the reference map by orthology, which does not show that the pathway is active here.
Class: Metabolism > Carbohydrate metabolism

[Reactions]
Acetyl-CoA <=> Acetoacetyl-CoA. 2 Acetyl-CoA <=> CoA + Acetoacetyl-CoA (R00238, EC 2.3.1.9). Catalysed by acetyl-CoA C-acetyltransferase: CA265_06590.
(S)-3-Hydroxy-3-methylglutaryl-CoA => Acetoacetate + Acetyl-CoA. (S)-3-Hydroxy-3-methylglutaryl-CoA <=> Acetyl-CoA + Acetoacetate (R01360, EC 4.1.3.4). Catalysed by hydroxymethylglutaryl-CoA lyase: CA265_13120.
Acetoacetate <=> Acetoacetyl-CoA. Succinyl-CoA + Acetoacetate <=> Succinate + Acetoacetyl-CoA (R00410, EC 2.8.3.5). Catalysed by 3-oxoacid CoA-transferase subunit A: CA265_06305; 3-oxoacid CoA-transferase subunit B: CA265_06310.
Succinate <=> Fumarate. Quinone + Succinate <=> Hydroquinone + Fumarate (R02164, EC 1.3.5.1). Catalysed by succinate dehydrogenase flavoprotein subunit: sdhA (CA265_23065); succinate dehydrogenase iron-sulfur subunit: CA265_23070; succinate dehydrogenase cytochrome b subunit: CA265_23060.
Pyruvate => (S)-2-Acetolactate. (S)-2-Acetolactate + CO2 <=> 2 Pyruvate (R00226, EC 2.2.1.6). Catalysed by acetolactate synthase I/II/III large subunit: CA265_15805; acetolactate synthase I/III small subunit: CA265_15810.
Crotonoyl-CoA => Butanoyl-CoA. Butanoyl-CoA + NAD+ <=> Crotonoyl-CoA + NADH + H+ (R01171, EC 1.3.1.44). Catalysed by enoyl-[acyl-carrier protein] reductase / trans-2-enoyl-CoA reductase (NAD+): CA265_24060.
Crotonoyl-CoA <=> (S)-3-Hydroxybutanoyl-CoA. (S)-3-Hydroxybutanoyl-CoA <=> Crotonoyl-CoA + H2O (R03026, EC 4.2.1.150). Catalysed by short-chain-enoyl-CoA hydratase: CA265_20005.
(S)-3-Hydroxybutanoyl-CoA <=> Acetoacetyl-CoA. (S)-3-Hydroxybutanoyl-CoA + NAD+ <=> Acetoacetyl-CoA + NADH + H+ (R01975, EC 1.1.1.35). Catalysed by 3-hydroxyacyl-CoA dehydrogenase: CA265_17590.
(S)-3-Hydroxybutanoyl-CoA <=> Acetoacetyl-CoA. (S)-3-Hydroxybutanoyl-CoA + NADP+ <=> Acetoacetyl-CoA + NADPH + H+ (R01976, EC 1.1.1.157). Catalysed by 3-hydroxybutyryl-CoA dehydrogenase: CA265_07715.
